Organism: Solilutibacter oculi. Proteins placed by automatic annotation (unreviewed entries).

Member: 3-deoxy-8-phosphooctulonate synthase (EC 2.5.1.55). Genes: kdsA (DCD74_05965, A0A344J5I9)
  D-arabinose 5-phosphate + phosphoenolpyruvate + H2O = 3-deoxy-alpha-D-manno-2-octulosonate-8-phosphate + phosphate [RHEA:14053]
Member: Kdo2-lipid IVA acyltransferase (EC 2.3.1.241). Genes: lpxL (DCD74_12315, A0A344J8I6)
  an alpha-Kdo-(2->4)-alpha-Kdo-(2->6)-lipid IVA + a fatty acyl-[ACP] = an alpha-Kdo-(2->4)-alpha-Kdo-(2->6)-(acyl)-lipid IVA + holo-[ACP] [RHEA:69396]

Pathway: lipopolysaccharide biosynthesis (bacterial outer membrane biogenesis) in Solilutibacter oculi.
